EMBL GEMs Bacillus acidiceler DSM 18954: Carbohydrates and related molecules
Organism: Bacillus acidiceler DSM 18954
15 reactions and 11 genes.
The model file names no subsystems; reactions are grouped by the subsystem or pathway that their identifiers have in BiGG, VMH, KEGG or MetaCyc, so a group may be only a fragment of its pathway.

- H2O + NAD+ + Propanal => 2 H+ + NADH + Propionate (n-C3:0) in the cytosol. Aldehyde dehydrogenase  propanal  NAD, encoded by B6K90_RS06900.
- H2O + NAD+ + Aminoacetaldehyde => Glycine + H+ + NADH in the cytosol. Aldehyde dehydrogenase  aminoacetaldehyde  NAD, encoded by B6K90_RS06900.
- H2O + NAD+ + Hexanal => 2 H+ + Hexanoate (n-C6:0) + NADH in the cytosol. Aldehyde dehydrogenase  hexanal  NAD (EC 1.2.1.3, 1.2.1.36, 1.2.1.48), encoded by B6K90_RS06900.
- L-Arabinose + H+ + NADPH <=> NADP+ + L Arabinitol in the cytosol. Arabinose reductase (EC 1.1.1.2, 1.1.1.21), encoded by B6K90_RS03675.
- H2O + Cellobiose => 2 D-Glucose in the extracellular space. Beta glucosidase  cellobiose (EC 3.2.1.21, 3.2.1.74), encoded by B6K90_RS12965.
- H2O + Alpha Methyl D glucoside => D-Glucose + Methanol in the extracellular space. Beta glucosidase  methyl alpha D glucoside (EC 3.2.1.21), encoded by B6K90_RS12965.
- H2O + Beta Methylglucoside => D-Glucose + Methanol in the extracellular space. Beta glucosidase (EC 3.2.1.21), encoded by B6K90_RS12965.
- H2O + Formamide => Formate + Ammonium in the cytosol. FORAMD (EC 3.5.1.49), no gene assigned.
- 2 Glyoxylate + H+ => CO2 + 2 Hydroxy 3 oxopropanoate in the cytosol. Glyoxalate carboligase (EC 4.1.1.47), no gene assigned.
- (R)-Glycerate + NAD+ <=> H+ + NADH + 2 Hydroxy 3 oxopropanoate in the cytosol. 2 hydroxy 3 oxopropionate reductase  NAD (EC 1.1.1, 1.1.1.60), encoded by B6K90_RS16760.
- ATP + D Gluconate => 6-Phospho-D-gluconate + ADP + H+ in the cytosol. Gluconokinase (EC 2.7.1.12), encoded by gntK.
- 2 H2O + Dextrin => 2 D-Glucose in the cytosol. Maltodextrin glucosidase  dextrin, encoded by B6K90_RS10925.
- Beta D glucose 6 phosphate <=> Beta D Glucose 1 phosphate in the cytosol. B phosphoglucomutase (EC 5.4.2.6), encoded by pgmB.
- H2O + Salicin 6-phosphate => D-Glucose 6-phosphate + 2 Hydroxymethyl phenol in the cytosol. Salicin 6 phosphate glucohydrolase (EC 3.2.1.86), encoded by B6K90_RS17785.
- FADH2 [cytosol] + 2 H+ [extracellular space] + Menaquinone 7 [cytosol] => FAD [cytosol] + 2 H+ [cytosol] + Menaquinol 7 [cytosol]. Succinate dehydrogenase, encoded by sdhB and B6K90_RS19195 and sdhA.